Organism: Citrus clementina
Source: MapMan bin assignment (PLAZA 5.0)

Genes assigned to this bin (4):
Ciclev10005240m.g, LOC18048173, LOC18049906, LOC18051216

MapMan bin: Protein homeostasis > autophagy > phagophore expansion > ATG8-binding cargo receptor activities > cargo receptor protein (PUX7/8/9/13)
Identifier: 19.3.3.1.4
Parent bin: Protein homeostasis > autophagy > phagophore expansion > ATG8-binding cargo receptor activities
